EMBL GEMs Mycobacterium insubricum DSM 45130: Methylglyoxal Metabolism
Organism: Mycobacterium insubricum DSM 45130
5 reactions and 7 genes.
The model file names no subsystems; reactions are grouped by the subsystem or pathway that their identifiers have in BiGG, VMH, KEGG or MetaCyc, so a group may be only a fragment of its pathway.

1. Methylglyoxal synthase, EC 4.2.3.3
   Dihydroxyacetone phosphate -> Methylglyoxal + Phosphate  (cytosol)
   Genes: WP_083030531.1 (can also be spontaneous)

2. Aldose reductase (methylglyoxal), EC 1.1.1.-
   H+ + Methylglyoxal + NADPH -> Acetol + NADP+  (cytosol)
   Genes: WP_083030697.1

3. L-Lactaldehyde:NADP+ 1-oxidoreductase, EC 1.2.1.49
   H+ + Methylglyoxal + NADPH -> L-Lactaldehyde + NADP+  (cytosol)
   Genes: WP_083029085.1

4. Lactoylglutathione lyase, EC 4.4.1.5
   Reduced glutathione + Methylglyoxal -> (R)-S-Lactoylglutathione  (cytosol)
   Genes: WP_083033916.1

5. Hydroxyacylglutathione hydrolase, EC 3.1.2.6
   H2O + (R)-S-Lactoylglutathione -> Reduced glutathione + H+ + D-Lactate  (cytosol)
   Genes: WP_083028896.1 or WP_083029005.1 or WP_083031853.1

Genes: WP_083030697.1, WP_083028896.1, WP_083029005.1, WP_083031853.1, WP_083029085.1, WP_083033916.1, WP_083030531.1